Proteasomal Pup-dependent pathway in Micromonospora carbonacea

Class: Protein degradation. Proteins placed by automatic annotation (unreviewed entries).

Other members. Genes: pafA (GA0070563_11334, A0A1C5AHK3), pup (GA0070563_11330, A0A1C5AHL2), prcB (GA0070563_11332, A0A1C5AHM8), prcA (GA0070563_11333, A0A1C5AHN1)
